MapMan bin: Coenzyme metabolism > NAD/NADP biosynthesis > Preiss-Handler salvage pathway > nicotinamidase (NIC)
Species: Marchantia polymorpha
Database: MapMan bin assignment (PLAZA 5.0)
Identifier: 7.9.2.1
Parent bin: Coenzyme metabolism > NAD/NADP biosynthesis > Preiss-Handler salvage pathway

Genes assigned to this bin (2):
- Mapoly0025s0028
- Mapoly0180s0008
